Triacylglycerol biosynthesis in Cladophialophora psammophila CBS 110553

Class: Glycerolipid metabolism. Proteins placed by automatic annotation (unreviewed entries).

Member: diacylglycerol O-acyltransferase (EC 2.3.1.20). Genes: A1O5_06049 (W9X299)
  an acyl-CoA + a 1,2-diacyl-sn-glycerol = a triacyl-sn-glycerol + CoA [RHEA:10868]
